Organism: Nocardia aurantiaca. Proteins placed by automatic annotation (unreviewed entries).

Member: diacylglycerol O-acyltransferase (EC 2.3.1.20). Genes: GLP40_01095 (A0A6I3KRF7), GLP40_08145 (A0A6I3KTR1), GLP40_20340 (A0A6I3KYC8), GLP40_16210 (A0A6I3L349), GLP40_22920 (A0A6I3L3V1), GLP40_20860 (A0A6I3L3Z7), GLP40_29090 (A0A6I3L8N6)
  an acyl-CoA + a 1,2-diacyl-sn-glycerol = a triacyl-sn-glycerol + CoA [RHEA:10868]

Pathway: triacylglycerol biosynthesis (glycerolipid metabolism) in Nocardia aurantiaca.
